# RNA biosynthesis > RNA polymerase III-dependent transcription > TFIIIf transcription factor heterodimer > small subunit

Organism: Triticum dicoccoides
Source: MapMan bin assignment (PLAZA 5.0)

Genes assigned to this bin (4):
- LOC119324993 (uncharacterized LOC119324993)
- LOC119314602 (DNA-directed RNA polymerase III subunit RPC5-like)
- LOC119329310 (uncharacterized LOC119329310)
- LOC119337258 (uncharacterized LOC119337258)

Identifier: 15.4.6.1
Parent bin: RNA biosynthesis > RNA polymerase III-dependent transcription > TFIIIf transcription factor heterodimer
